UMP biosynthesis via de novo pathway in Fuscovulum blasticum DSM 2131

Class: Pyrimidine metabolism. Proteins placed by automatic annotation (unreviewed entries).

Sub-pathway: (S)-dihydroorotate from bicarbonate
Step 1 of 3: carbamoyl-phosphate synthase (glutamine-hydrolyzing) (EC 6.3.5.5); glutaminase (EC 3.5.1.2). Genes: carA (C5F44_02965, A0A2T4JDQ4)
  hydrogencarbonate + L-glutamine + 2 ATP + H2O = carbamoyl phosphate + L-glutamate + 2 ADP + phosphate + 2 H(+) [RHEA:18633]
  L-glutamine + H2O = L-glutamate + NH4(+) [RHEA:15889]
Step 1 of 3: carbamoyl-phosphate synthase (glutamine-hydrolyzing) (EC 6.3.5.5); carbamoyl-phosphate synthase (ammonia) (EC 6.3.4.16). Genes: carB (C5F44_13165, A0A2T4J6I4)
  hydrogencarbonate + L-glutamine + 2 ATP + H2O = carbamoyl phosphate + L-glutamate + 2 ADP + phosphate + 2 H(+) [RHEA:18633]
  hydrogencarbonate + NH4(+) + 2 ATP = carbamoyl phosphate + 2 ADP + phosphate + 2 H(+) [RHEA:18029]
Step 2 of 3: aspartate carbamoyltransferase (EC 2.1.3.2). Genes: pyrB (C5F44_11560, A0A2T4J7S5)
  carbamoyl phosphate + L-aspartate = N-carbamoyl-L-aspartate + phosphate + H(+) [RHEA:20013]
Step 3 of 3: dihydroorotase (EC 3.5.2.3). Genes: pyrC (C5F44_15935, A0A2T4J4Y0)
  (S)-dihydroorotate + H2O = N-carbamoyl-L-aspartate + H(+) [RHEA:24296]

Sub-pathway: orotate from (S)-dihydroorotate (quinone route)
Step 1 of 1: dihydroorotate dehydrogenase (quinone) (EC 1.3.5.2). Genes: C5F44_03875 (A0A2T4JC89)
  (S)-dihydroorotate + a quinone = orotate + a quinol [RHEA:30187]

Sub-pathway: UMP from orotate
Step 2 of 2: orotidine-5'-phosphate decarboxylase (EC 4.1.1.23). Genes: pyrF (C5F44_00060, A0A2T4JEG8)
  orotidine 5'-phosphate + H(+) = UMP + CO2 [RHEA:11596]
